# Lysine degradation - Sulfurospirillum diekertiae SL2-1
KEGG pathway suls00310
Organism: Sulfurospirillum diekertiae SL2-1 (Prokaryotes > Bacteria > Campylobacterota > Sulfurospirillum)
Projected from a reference pathway through KEGG orthologs, so not all of it need apply to this organism.
Class: Metabolism > Amino acid metabolism

Reactions:
* D-Lysine <=> 6-Amino-2-oxohexanoate. D-Lysine + 2-Oxo acid <=> 6-Amino-2-oxohexanoate + D-Amino acid (R02851, EC 2.6.1.21). Catalysed by D-alanine transaminase: Sdiek1_1332.
* 4-Trimethylammoniobutanal => 4-Trimethylammoniobutanoate. 4-Trimethylammoniobutanal + NAD+ + H2O <=> 4-Trimethylammoniobutanoate + NADH + H+ (R03283, EC 1.2.1.3). Catalysed by aldehyde dehydrogenase (NAD+): Sdiek1_0186.
